One subsystem of EMBL GEMs Sulfurimonas denitrificans DSM 1251, a genome-scale metabolic model of Sulfurimonas denitrificans DSM 1251: 32 reactions and 22 genes.
The model file names no subsystems; reactions are grouped by the subsystem or pathway that their identifiers have in BiGG, VMH, KEGG or MetaCyc, so a group may be only a fragment of its pathway.

- D-Ribulose 5-phosphate <=> D-Arabinose 5-phosphate in the cytosol. Arabinose-5-phosphate isomerase (EC 5.3.1.13), encoded by WP_011371849.1.
- N-Acetylneuraminate => N-Acetyl-D-mannosamine + Pyruvate in the cytosol. N-Acetylneuraminate lyase (EC 4.1.3.3), no gene assigned.
- N-Acetyl-D-mannosamine + ATP => N-Acetyl-D-mannosamine 6-phosphate + ADP + H+ in the cytosol. N-acetyl-D-mannosamine kinase (EC 2.7.1.60), no gene assigned.
- N-Acetyl-D-mannosamine 6-phosphate <=> N-Acetyl-D-glucosamine 6-phosphate in the cytosol. N-acetylmannosamine 6-phosphate epimerase (EC 5.1.3.9), no gene assigned.
- Methylisocitrate <=> Pyruvate + Succinate in the cytosol. Methylisocitrate lyase (EC 4.1.3.30), no gene assigned.
- Methanol + NAD+ <=> Formaldehyde + H+ + NADH in the cytosol. Alcohol dehydrogenase (methanol) (EC 1.1.1.244), encoded by WP_011372953.1.
- D-Glyceraldehyde + H+ + NADH <=> Glycerol + NAD+ in the cytosol. Alcohol dehydrogenase (glycerol) (EC 1.1.1.72), no gene assigned.
- Acetaldehyde + H2O + NAD+ => Acetate + 2 H+ + NADH in the cytosol. Aldehyde dehydrogenase (acetaldehyde, NAD) (EC 1.2.1.5), encoded by WP_011373513.1.
- Butanal + H2O + NAD+ => Butyrate (n-C4:0) + 2 H+ + NADH in the cytosol. Aldehyde dehydrogenase (butanal, NAD), encoded by WP_011373513.1.
- H2O + Cyclic diguanosine monophosphate => H+ + 5-Phosphoguanylyl(3->5)guanosine in the cytosol. 3,5-cyclic-nucleotide phosphodiesterase, encoded by WP_011372162.1 or WP_011372516.1 or WP_011373494.1 or WP_011373538.1 or WP_011373617.1.
- Glycerol 3-phosphate + NADP+ <=> Dihydroxyacetone phosphate + H+ + NADPH in the cytosol. Glycerol-3-phosphate dehydrogenase (NADP) (EC 1.1.1.94), encoded by WP_011372960.1.
- D-Tagatose 1,6-biphosphate <=> Dihydroxyacetone phosphate + Glyceraldehyde 3-phosphate in the cytosol. Tagatose-bisphosphate aldolase (EC 4.1.2.40), no gene assigned.
- ATP + D-Galactose <=> ADP + Alpha-D-Galactose 1-phosphate + H+ in the cytosol. Galactokinase (EC 2.7.1.6), no gene assigned.
- Galactitol 1-phosphate + NAD+ <=> H+ + NADH + D-Tagatose 6-phosphate in the cytosol. Galactitol-1-phosphate dehydrogenase (EC 1.1.1.251, 1.1.1.), no gene assigned.
- ATP + D-Tagatose 6-phosphate => ADP + H+ + D-Tagatose 1,6-biphosphate in the cytosol. Phosphofructokinase (EC 2.7.1.56), encoded by WP_011372182.1.
- ATP + D-Mannose => ADP + H+ + D-Mannose 6-phosphate in the cytosol. Hexokinase (D-mannose:ATP) (EC 2.7.1.7), no gene assigned.
- D-Mannose 6-phosphate <=> D-Fructose 6-phosphate in the cytosol. Mannose-6-phosphate isomerase (EC 5.3.1.8), encoded by WP_011372231.1 or WP_011373318.1 or WP_011373349.1.
- D-Mannose 1-phosphate <=> D-Mannose 6-phosphate in the cytosol. Phosphomannomutase (EC 5.4.2.8), encoded by WP_011372231.1 or WP_011372256.1.
- Myo-Inositol + NADP+ <=> H+ + NADPH + 2-Inosose in the cytosol. Ketoinositol reductase, encoded by WP_011373051.1.
- H2O + L-Lactaldehyde + NAD+ => 2 H+ + L-Lactate + NADH in the cytosol. Lactaldehyde dehydrogenase (EC 1.2.1.22), encoded by WP_011373513.1.
- H+ + L-Lactaldehyde + NADH <=> (S)-Propane-1,2-diol + NAD+ in the cytosol. Lacaldehyde reductase (S-propane-1,2-diol forming) (EC 1.1.1.77), no gene assigned.
- 2-Phosphoglycolate + H2O => Glycolate + Phosphate in the cytosol. Phosphoglycolate phosphatase (EC 3.1.3.18), encoded by WP_011371731.1 or WP_011372549.1.
- UDPglucose <=> UDPgalactose in the cytosol. UDPglucose 4-epimerase (EC 5.1.3.2), encoded by WP_011373320.1.
- 3-Methyl-2-oxobutanoate + CoA + Ferredoxin (oxidized form 4:2) <=> CO2 + H+ + Isobutyryl-CoA + Ferredoxin (reduced form 4:2) in the cytosol. 3-methyl-2-oxobutanoate dehydrogenase (ferredoxin), no gene assigned.
- D-Xylose <=> D-Xylulose in the cytosol. Xylose isomerase (EC 5.3.1.5), no gene assigned.
- ATP + D-Xylulose => ADP + H+ + D-Xylulose 5-phosphate in the cytosol. Xylulokinase (EC 2.7.1.17), encoded by WP_011373106.1.
- ATP + CoA + Propionate (n-C3:0) => ADP + Phosphate + Propanoyl-CoA in the cytosol. Acetate-CoA ligase (ADP-forming) (EC 6.2.1.13), no gene assigned.
- H2O + Oxaloacetate + Propanoyl-CoA => 2-Methylcitrate + CoA + H+ in the cytosol. 2-methylcitrate synthase (EC 2.3.3.5), no gene assigned.
- 2-Methylcitrate => Cis-2-Methylaconitate + H2O in the cytosol. 2-methylcitrate dehydratase (EC 4.2.1.79), no gene assigned.
- Cis-2-Methylaconitate + H2O <=> Methylisocitrate in the cytosol. 2-methylisocitrate dehydratase (EC 4.2.1.99), encoded by WP_011372670.1.
- Phosphate + Propanoyl-CoA => CoA + Propanoyl phosphate in the cytosol. Phosphate acetyltransferase (EC 2.3.1.8), encoded by WP_011371691.1.
- ADP + Propanoyl phosphate <=> ATP + Propionate (n-C3:0) in the cytosol. Propionate kinase (EC 2.7.2.15), encoded by WP_011371692.1.

Genes: WP_011371849.1, WP_011372953.1, WP_011373513.1, WP_011372162.1, WP_011372516.1, WP_011373494.1, WP_011373538.1, WP_011373617.1, WP_011372960.1, WP_011373051.1, WP_011372231.1, WP_011373318.1, WP_011373349.1, WP_011372670.1, WP_011372182.1, WP_011371731.1, WP_011372549.1, WP_011372256.1, WP_011371692.1, WP_011371691.1, WP_011373320.1, WP_011373106.1

Subsystem: Alternate Carbon Metabolism